A KEGG organism pathway
Organism: Mustela lutreola (European mink) (Eukaryotes > Animals > Mammals > Carnivora)
The steps and any description are KEGG's general ones. This genome's genes are matched to them by orthology.

## Interactions and regulation (reference wiring, genes placed by orthology)
  Key: -> activation, -| inhibition, => induced expression, =| repressed expression, --- binding, -+- dissociation, ..> indirect effect, -/- lost interaction, ... state change.
  TSHB/CGA -> TSHR
  TSHR -> 131807579 [GNAS]/131840487 [GNAS]/131840488 [GNAS]; GNAQ
  GNAQ -> PLCB1 group (PLCB1, PLCB4, PLCB3, PLCB2)
  PLCB1 group -> Diacylglycerol; D-myo-Inositol 1,4,5-trisphosphate
  D-myo-Inositol 1,4,5-trisphosphate -> ITPR1/ITPR2/ITPR3
  Diacylglycerol -> PRKCA/PRKCB/PRKCG
  PRKCA/PRKCB/PRKCG -> PAX8; CREB1 group (CREB1, ATF2, ATF4, CREB3L1, CREB3, CREB3L4, CREB3L3, CREB3L2, CREB5, ATF6B, 131818296 [ATF4])
  CREB1 group => TG
  PAX8 => TG
  131807579 [GNAS]/131840487 [GNAS]/131840488 [GNAS] -> ADCY1 group (ADCY1, ADCY2, ADCY3, ADCY4, ADCY5, ADCY6, ADCY7, ADCY8, ADCY9)
  ADCY1 group -> 3',5'-Cyclic AMP
  3',5'-Cyclic AMP -> PRKACB/PRKACA
  PRKACB/PRKACA -> PAX8; CREB1 group
  131816689 [ASGR1]/131816026 [ASGR2] --- TG
  DUOXA2 -> DUOX1/131836227 [DUOX]
  3-Iodo-L-tyrosine --- TG
  3,5-Diiodo-L-tyrosine --- TG
  Triiodothyronine --- TG
  Thyroxine --- TG
  LRP2 --- TG

## Genes
  GSR (131820526): glutathione reductase, mitochondrial [K00383; EC 1.8.1.7]
  TPO (131807442): thyroid peroxidase isoform X1 [K00431; EC 1.11.1.8]
  GPX7 (131809569): glutathione peroxidase 7 isoform X1 [K00432; EC 1.11.1.9]
  GPX1 (131823927): glutathione peroxidase 1 [K00432; EC 1.11.1.9]
  GPX3 (131831788): glutathione peroxidase 3 [K00432; EC 1.11.1.9]
  GPX8 (131832230): probable glutathione peroxidase 8 isoform X1 [K00432; EC 1.11.1.9]
  GPX6 (131832997): glutathione peroxidase 6 [K00432; EC 1.11.1.9]
  131833054: epididymal secretory glutathione peroxidase-like [K00432; EC 1.11.1.9]
  GPX2 (131836687): glutathione peroxidase 2 [K00432; EC 1.11.1.9]
  ATP1A1 (131808884): sodium/potassium-transporting ATPase subunit alpha-1 isoform X1 [K01539; EC 7.2.2.13]
  131814682: sodium/potassium-transporting ATPase subunit alpha-4 [K01539; EC 7.2.2.13]
  131814683: sodium/potassium-transporting ATPase subunit alpha-2 [K01539; EC 7.2.2.13]
  ATP1A3 (131817352): sodium/potassium-transporting ATPase subunit alpha-3 [K01539; EC 7.2.2.13]
  131812672: sodium/potassium-transporting ATPase subunit beta-3-like [K01540]
  ATP1B1 (131814609): sodium/potassium-transporting ATPase subunit beta-1 [K01540]
  ATP1B2 (131816472): sodium/potassium-transporting ATPase subunit beta-2 isoform X1 [K01540]
  ATP1B4 (131821956): protein ATP1B4 isoform X1 [K01540]
  ATP1B3 (131825057): sodium/potassium-transporting ATPase subunit beta-3 isoform X1 [K01540]
  PRKCA (131815964): protein kinase C alpha type [K02677; EC 2.7.11.13]
  TSHR (131836804): thyrotropin receptor isoform X1 [K04249]
  PRKACB (131808844): cAMP-dependent protein kinase catalytic subunit beta isoform X1 [K04345; EC 2.7.11.11]
  PRKACA (131823635): cAMP-dependent protein kinase catalytic subunit alpha isoform X1 [K04345; EC 2.7.11.11]
  131818296: cyclic AMP-dependent transcription factor ATF-4-like [K04374]
  ATF4 (131839499): cyclic AMP-dependent transcription factor ATF-4 [K04374]
  ATF2 (131827068): cyclic AMP-dependent transcription factor ATF-2 isoform X1 [K04450]
  131807579: neuroendocrine secretory protein 55 [K04632]
  131840487: LOW QUALITY PROTEIN: guanine nucleotide-binding protein G(s) subunit alpha isoforms XLas-like [K04632]
  131840488: guanine nucleotide-binding protein G(s) subunit alpha isoform X1 [K04632]
  GNAQ (131812467): guanine nucleotide-binding protein G(q) subunit alpha [K04634]
  ITPR1 (131824160): inositol 1,4,5-trisphosphate receptor type 1 isoform X1 [K04958]
  ITPR2 (131838936): inositol 1,4,5-trisphosphate receptor type 2 [K04959]
  ITPR3 (131834230): inositol 1,4,5-trisphosphate receptor type 3 isoform X1 [K04960]
  TSHB (131810102): thyrotropin subunit beta [K05251]
  PLCB1 (131808069): 1-phosphatidylinositol 4,5-bisphosphate phosphodiesterase beta-1 isoform X1 [K05858; EC 3.1.4.11]
  PLCB4 (131808080): 1-phosphatidylinositol 4,5-bisphosphate phosphodiesterase beta-4 isoform X1 [K05858; EC 3.1.4.11]
  PLCB3 (131814631): 1-phosphatidylinositol 4,5-bisphosphate phosphodiesterase beta-3 [K05858; EC 3.1.4.11]
  PLCB2 (131836105): 1-phosphatidylinositol 4,5-bisphosphate phosphodiesterase beta-2 isoform X1 [K05858; EC 3.1.4.11]
  CREB1 (131827517): cyclic AMP-responsive element-binding protein 1 isoform X1 [K05870]
  LRP2 (131827125): low density lipoprotein-related protein 2 [K06233]
  ADCY1 (131829179): adenylate cyclase type 1 isoform X1 [K08041; EC 4.6.1.1]
  ADCY2 (131831568): adenylate cyclase type 2 isoform X1 [K08042; EC 4.6.1.1]
  ADCY3 (131807291): adenylate cyclase type 3 isoform X1 [K08043; EC 4.6.1.1]
  ADCY4 (131836404): adenylate cyclase type 4 isoform X1 [K08044; EC 4.6.1.1]
  ADCY5 (131824632): adenylate cyclase type 5 isoform X1 [K08045; EC 4.6.1.1]
  ADCY6 (131838820): adenylate cyclase type 6 [K08046; EC 4.6.1.1]
  ADCY7 (131818734): adenylate cyclase type 7 isoform X1 [K08047; EC 4.6.1.1]
  ADCY8 (131826395): adenylate cyclase type 8 isoform X1 [K08048; EC 4.6.1.1]
  ADCY9 (131819927): adenylate cyclase type 9 [K08049; EC 4.6.1.1]
  CANX (131832649): calnexin [K08054]
  CGA (131833124): glycoprotein hormones alpha chain [K08522]
  CREB5 (131829554): cyclic AMP-responsive element-binding protein 5 isoform X1 [K09047]
  CREB3L1 (131811907): cyclic AMP-responsive element-binding protein 3-like protein 1 [K09048]
  CREB3 (131812775): cyclic AMP-responsive element-binding protein 3 isoform X1 [K09048]
  CREB3L4 (131814622): cyclic AMP-responsive element-binding protein 3-like protein 4 isoform X1 [K09048]
  CREB3L3 (131823313): cyclic AMP-responsive element-binding protein 3-like protein 3 [K09048]
  CREB3L2 (131829815): cyclic AMP-responsive element-binding protein 3-like protein 2 isoform X1 [K09048]
  ATF6B (131834326): cyclic AMP-dependent transcription factor ATF-6 beta isoform X1 [K09049]
  PAX8 (131840422): paired box protein Pax-8 isoform X1 [K09293]
  NKX2-1 (131836481): homeobox protein Nkx-2.1 isoform X1 [K09342]
  FOXE3 (131809857): forkhead box protein E3 [K09398]
  FOXE1 (131812583): forkhead box protein E1 [K09398]
  HSP90B1 (131839347): endoplasmin [K09487]
  HSPA5 (131812295): endoplasmic reticulum chaperone BiP [K09490; EC 5.6.1.10]
  PDIA4 (131829908): protein disulfide-isomerase A4 [K09582; EC 5.3.4.1]
  131816689: asialoglycoprotein receptor 1-like isoform X1 [K10063]
  131816026: asialoglycoprotein receptor 2 [K10064]
  TG (131827733): thyroglobulin [K10809]
  131836227: dual oxidase [K13411; EC 1.6.3.1, 1.11.1.-]
  DUOX1 (131836230): dual oxidase [K13411; EC 1.6.3.1, 1.11.1.-]
  SLC5A5 (131823746): solute carrier family 5 (sodium/iodide cotransporter), member 5 [K14385]
  SLC26A4 (131829241): pendrin [K14702]
  ALB (131823259): albumin [K16141]
  IYD (131833462): iodotyrosine deiodinase [K17231; EC 1.21.1.1]
  DUOXA2 (131836229): dual oxidase maturation factor 2 [K17232]
  PRKCB (131819600): protein kinase C beta type isoform X1 [K19662; EC 2.7.11.13]
  PRKCG (131818861): protein kinase C gamma type [K19663; EC 2.7.11.13]
  TTR (131811663): transthyretin [K20731]
  SERPINA7 (131821438): thyroxine-binding globulin [K20734]

Name of this pathway: Thyroid hormone synthesis - Mustela lutreola (European mink)
KEGG pathway mlk04918
Class: Organismal Systems > Endocrine system
